Homoserine biosynthesis

Organism: Aegilops umbellulata
Source: Plant Reactome R-AUM-1119295; GO: L-homoserine biosynthetic process (GO:0009090)

Inferred computationally, by protein orthology, from the curated rice pathway; names of forms and residue numbers follow that pathway's proteins.

Parent pathway: Amino acid biosynthesis

Steps in order:

(1) aspartate kinase
Reaction: L-Asp + ATP -> L-aspartyl-4-phosphate + ADP
Location: cytosol
Enzyme or catalyst: aspartate kinase, aspartate kinase activity (EC 2.7.2.4)
Where:
  L-Asp = L-aspartate(1-)
  L-aspartyl-4-phosphate = 4-phospho-L-aspartic acid
  aspartate kinase = any of Homologues of aspartokinase (LOC_OS03G63330.1), AeUmb.TA1851.r1.3UG0033380, AeUmb.TA1851.r1.5UG0018560
  Homologues of aspartokinase (LOC_OS03G63330.1) = any of AeUmb.TA1851.r1.4UG0045260, AeUmb.TA1851.r1.5UG0047160
Followed by: step 2
Leads on, in another pathway, to: aspartate-semialdehyde dehydrogenase plastidic (in Lysine biosynthesis VI)

(2) aspartate-semialdehyde dehydrogenase
Reaction: L-aspartyl-4-phosphate + NADPH + H+ -> L-aspartate-semialdehyde + NADP+ + Pi
Location: cytosol
Enzyme or catalyst: aspartate-semialdehyde dehydrogenase, aspartate-semialdehyde dehydrogenase (NADP+) activity (EC 1.2.1.11)
Where:
  L-aspartate-semialdehyde = L-aspartic 4-semialdehyde
  aspartate-semialdehyde dehydrogenase = any of AeUmb.TA1851.r1.6UG0009020, AeUmb.TA1851.r1.5UG0039800
Followed by: step 3
Leads on, in another pathway, to: dihydrodipicolinate synthase (in Lysine biosynthesis I)

(3) homoserine dehydrogenase
Reaction: L-aspartate-semialdehyde + H+ + NAD(P)H -> homoserine + NAD(P)+
Location: cytosol
Enzyme or catalyst: homoserine dehydrogenase, homoserine dehydrogenase activity (EC 1.1.1.3)
Where:
  NAD(P)H = any of NADH, NADPH
  homoserine = L-homoserine
  NAD(P)+ = any of NAD+, NADP+
  homoserine dehydrogenase = any of Homologues of bifunctional aspartokinase/homoserine dehydrogenase (LOC_OS12G03190.1), AeUmb.TA1851.r1.5UG0018560
  Homologues of bifunctional aspartokinase/homoserine dehydrogenase (LOC_OS12G03190.1) = any of AeUmb.TA1851.r1.5UG0015080, AeUmb.TA1851.r1.5UG0015070
Leads on, in another pathway, to: homoserine kinase (in Methionine biosynthesis II)

Genes (8): AeUmb.TA1851.r1.3UG0033380, AeUmb.TA1851.r1.4UG0045260, AeUmb.TA1851.r1.5UG0015070, AeUmb.TA1851.r1.5UG0015080, AeUmb.TA1851.r1.5UG0018560, AeUmb.TA1851.r1.5UG0039800, AeUmb.TA1851.r1.5UG0047160, AeUmb.TA1851.r1.6UG0009020